Secondary metabolism > terpenoids > carotenoid biosynthesis > carotenes > zeta-carotene isomerase (Z-ISO)
Triticum dicoccoides, MapMan bin assignment (PLAZA 5.0)

Identifier: 9.1.6.1.3
Parent bin: Secondary metabolism > terpenoids > carotenoid biosynthesis > carotenes

Genes assigned to this bin (2):
- TRIDC5AG004930
- TRIDC5BG005530
